Glutathione metabolism - Symbiopectobacterium purcellii
KEGG pathway sym00480
Organism: Symbiopectobacterium purcellii (Prokaryotes > Bacteria > Enterobacteria > Symbiopectobacterium)
Genes are placed on KEGG's reference pathway by orthology. The organism may not use every step.
Class: Metabolism > Metabolism of other amino acids

[Glutathione biosynthesis, glutamate => glutathione (module M00118, complete in this genome)]
1. L-Glutamate => gamma-L-Glutamyl-L-cysteine. ATP + L-Glutamate + L-Cysteine <=> ADP + Orthophosphate + gamma-L-Glutamyl-L-cysteine (R00894, EC 6.3.2.2). Catalysed by glutamate---cysteine ligase: gshA (K6K13_16060).
2. gamma-L-Glutamyl-L-cysteine => Glutathione. ATP + gamma-L-Glutamyl-L-cysteine + Glycine <=> ADP + Orthophosphate + Glutathione (R00497, EC 6.3.2.3). Catalysed by glutathione synthase: gshB (K6K13_05365).

[Further reactions]
  5-Oxoproline => L-Glutamate. ATP + 5-Oxoproline + 2 H2O <=> ADP + Orthophosphate + L-Glutamate (R00251, EC 3.5.2.9). Catalysed by 5-oxoprolinase (ATP-hydrolysing) subunit A: pxpA (K6K13_06390); 5-oxoprolinase (ATP-hydrolysing) subunit B: pxpB (K6K13_06380); 5-oxoprolinase (ATP-hydrolysing) subunit C: K6K13_06385.
  NADPH + Glutathione disulfide => NADP+ + Glutathione. 2 Glutathione + NADP+ <=> Glutathione disulfide + NADPH + H+ (R00115, EC 1.8.1.7). Catalysed by glutathione reductase (NADPH): gorA (K6K13_20690).
  Glutathione => Glutathione disulfide. Hydrogen peroxide + 2 Glutathione <=> Glutathione disulfide + 2 H2O (R00274, EC 1.11.1.9). Catalysed by glutathione peroxidase: K6K13_12645.
  Cys-Gly => Glycine + L-Cysteine. Cys-Gly + H2O <=> L-Cysteine + Glycine (R00899, EC 3.4.11.1, 3.4.11.2, 3.4.11.23, 3.4.13.-). Catalysed by leucyl aminopeptidase: pepA (K6K13_01720); aminopeptidase N: pepN (K6K13_11810); dipeptidase D: pepD (K6K13_16525); PepB aminopeptidase: pepB (K6K13_15280).
  Spermidine + Glutathione => Glutathionylspermidine. ATP + Glutathione + Spermidine <=> ADP + Orthophosphate + Glutathionylspermidine (R01917, EC 6.3.1.8). Catalysed by glutathionylspermidine amidase/synthetase: gss (K6K13_18935).
  Glutathionylspermidine => Spermidine + Glutathione. Glutathionylspermidine + H2O <=> Glutathione + Spermidine (R01918, EC 3.5.1.78). Catalysed by glutathionylspermidine amidase/synthetase: gss.
  RX + Glutathione => R-S-Glutathione. RX + Glutathione <=> Halide + R-S-Glutathione (R03522, EC 2.5.1.18). Catalysed by glutathione S-transferase: gstA (K6K13_09035), K6K13_07895, K6K13_08540.
  R-S-Cysteinylglycine => S-Substituted L-cysteine + Glycine. R-S-Cysteinylglycine + H2O <=> S-Substituted L-cysteine + Glycine (R04951, EC 3.4.11.1, 3.4.11.2, 3.4.11.23, 3.4.13.-). Catalysed by leucyl aminopeptidase: pepA; aminopeptidase N: pepN; dipeptidase D: pepD; PepB aminopeptidase: pepB.
  Glutathione <=> Cys-Gly + 5-Oxoproline (R11861, EC 4.3.2.7). Catalysed by glutathione-specific gamma-glutamylcyclotransferase: K6K13_09305.
  NADP+ => NADPH. Isocitrate + NADP+ <=> 2-Oxoglutarate + CO2 + NADPH + H+ (R00267, EC 1.1.1.42). Catalysed by isocitrate dehydrogenase: icd (K6K13_11300).
  NADP+ => NADPH. 6-Phospho-D-gluconate + NADP+ <=> D-Ribulose 5-phosphate + CO2 + NADPH + H+ (R01528, EC 1.1.1.44). Catalysed by 6-phosphogluconate dehydrogenase: gndA (K6K13_06825).
  NADP+ => NADPH. beta-D-Glucose 6-phosphate + NADP+ <=> D-Glucono-1,5-lactone 6-phosphate + NADPH + H+ (R02736, EC 1.1.1.363, 1.1.1.49). Catalysed by glucose-6-phosphate 1-dehydrogenase: zwf (K6K13_11505).
  L-Ornithine => Putrescine. L-Ornithine <=> Putrescine + CO2 (R00670, EC 4.1.1.17). Catalysed by ornithine decarboxylase: K6K13_19425.
  Putrescine => Spermidine. S-Adenosylmethioninamine + Putrescine <=> 5'-Methylthioadenosine + Spermidine (R01920, EC 2.5.1.16). Catalysed by spermidine synthase: speE (K6K13_15810).
  Cadaverine => Aminopropylcadaverine. S-Adenosylmethioninamine + Cadaverine <=> 5'-Methylthioadenosine + Aminopropylcadaverine (R08359, EC 2.5.1.16). Catalysed by spermidine synthase: speE.

[Modules complete in this genome]
  Glutathione biosynthesis, glutamate => glutathione (M00118)
